Organism: Maliibacterium massiliense Marseille-P3954, genome GCF_900604345.1 (Clostridia); 1 of 2 orthologous groups of one pathway present.

- AdhE, Succinate-semialdehyde dehydrogenase (COG1012; EC 1.2.1.16): ED704_RS02240 (WP_122011938.1, 485 aa), ED704_RS10505 (WP_243108471.1, 457 aa)
  (1) succinate semialdehyde + NADP(+) + H2O = succinate + NADPH + 2 H(+). (2) succinate semialdehyde + NAD(+) + H2O = succinate + NADH + 2 H(+)
Not found in this genome: PutA (COG0506)

Pathway or system: Proline degradation.
